Pathway: Inositol phosphate metabolism - Acinetobacter zhairuonensis
KEGG pathway azu00562
Organism: Acinetobacter zhairuonensis (Prokaryotes > Bacteria > other Gammaproteobacteria > Acinetobacter)
Genes are placed on KEGG's reference pathway by orthology. The organism may not use every step.
Only part of this genome's gene assignments is listed here.
Class: Metabolism > Carbohydrate metabolism

[Reactions]
- 1D-myo-Inositol 3-phosphate => myo-Inositol. 1D-myo-Inositol 3-phosphate + H2O <=> myo-Inositol + Orthophosphate (R01187, EC 3.1.3.25). Catalysed by myo-inositol-1(or 4)-monophosphatase: ACJQW4_06805.
- Inositol 1-phosphate => myo-Inositol. Inositol 1-phosphate + H2O <=> myo-Inositol + Orthophosphate (R01185, EC 3.1.3.25). Catalysed by myo-inositol-1(or 4)-monophosphatase: ACJQW4_06805.
- Glycerone phosphate => D-Glyceraldehyde 3-phosphate. D-Glyceraldehyde 3-phosphate <=> Glycerone phosphate (R01015, EC 5.3.1.1). Catalysed by triosephosphate isomerase (TIM): tpiA (ACJQW4_03665).
- myo-Inositol 4-phosphate => myo-Inositol. myo-Inositol 4-phosphate + H2O <=> myo-Inositol + Orthophosphate (R01186, EC 3.1.3.25). Catalysed by myo-inositol-1(or 4)-monophosphatase: ACJQW4_06805.
